A KEGG organism pathway
Organism: Anopheles maculipalpis (Eukaryotes > Animals > Insects > Diptera)
Genes are placed on KEGG's reference pathway by orthology. The organism may not use every step.
Only part of this genome's gene assignments is listed here.

Reactions:
* 1-(1-Alkenyl)-sn-glycero-3-phosphocholine => sn-Glycero-3-phosphocholine. 1-(1-Alkenyl)-sn-glycero-3-phosphocholine + H2O <=> Aldehyde + sn-Glycero-3-phosphocholine (R02745, EC 3.3.2.2). Catalysed by alkenylglycerophosphocholine hydrolase: 126562379.
* sn-Glycero-3-phosphoethanolamine => 1-(1-Alkenyl)-sn-glycero-3-phosphoethanolamine. 1-(1-Alkenyl)-sn-glycero-3-phosphoethanolamine + H2O <=> Aldehyde + sn-Glycero-3-phosphoethanolamine (R03415, EC 3.3.2.2). Catalysed by alkenylglycerophosphocholine hydrolase: 126562379.
* O-1-Alk-1-enyl-2-acyl-sn-glycero-3-phosphoethanolamine => 1-(1-Alkenyl)-sn-glycero-3-phosphoethanolamine. O-1-Alk-1-enyl-2-acyl-sn-glycero-3-phosphoethanolamine + H2O <=> 1-(1-Alkenyl)-sn-glycero-3-phosphoethanolamine + Carboxylate (R07379, EC 3.1.1.4). Catalysed by secretory phospholipase A2: 126556331, 126557726, 126562689, GXIVsPLA2 (126568459); calcium-independent phospholipase A2: iPLA2-VIA (126561565).
* O-1-Alk-1-enyl-2-acyl-sn-glycero-3-phosphoethanolamine <=> 1-Alkenyl-2-acylglycerol. O-1-Alk-1-enyl-2-acyl-sn-glycero-3-phosphoethanolamine + CMP <=> 1-Alkenyl-2-acylglycerol + CDP-ethanolamine (R07384, EC 2.7.8.1). Catalysed by ethanolaminephosphotransferase: 126564740, 126564840; choline/ethanolamine phosphotransferase: bbc (126556104).
* O-1-Alk-1-enyl-2-acyl-sn-glycero-3-phosphoethanolamine => 2-Acyl-1-(1-alkenyl)-sn-glycero-3-phosphate. O-1-Alk-1-enyl-2-acyl-sn-glycero-3-phosphoethanolamine + H2O <=> 2-Acyl-1-(1-alkenyl)-sn-glycero-3-phosphate + Ethanolamine (R07385, EC 3.1.4.4). Catalysed by phospholipase D1/2: Pld (126568771); phospholipase D3/4: 126557298.
* 1-Alkyl-2-acetyl-sn-glycerol => 2-Acetyl-1-alkyl-sn-glycero-3-phosphocholine. CDP-choline + 1-Alkyl-2-acetyl-sn-glycerol <=> CMP + 2-Acetyl-1-alkyl-sn-glycero-3-phosphocholine (R04321, EC 2.7.8.2). Catalysed by choline/ethanolamine phosphotransferase: bbc.
* 2-Acetyl-1-alkyl-sn-glycero-3-phosphocholine => 1-Organyl-2-lyso-sn-glycero-3-phosphocholine. 2-Acetyl-1-alkyl-sn-glycero-3-phosphocholine + H2O <=> 1-Organyl-2-lyso-sn-glycero-3-phosphocholine + Acetate (R04452, EC 3.1.1.47). Catalysed by platelet-activating factor acetylhydrolase IB subunit alpha: Lis-1 (126556133); platelet-activating factor acetylhydrolase IB subunit beta/gamma: Paf-AHalpha (126560286).
* 1-Organyl-2-lyso-sn-glycero-3-phosphocholine => 2-Acetyl-1-alkyl-sn-glycero-3-phosphocholine. Acetyl-CoA + 1-Organyl-2-lyso-sn-glycero-3-phosphocholine <=> CoA + 2-Acetyl-1-alkyl-sn-glycero-3-phosphocholine (R03437, EC 2.3.1.67). Catalysed by lysophosphatidylcholine acyltransferase / lyso-PAF acetyltransferase: LPCAT (126557193), 126557347.
* 1-Organyl-2-lyso-sn-glycero-3-phosphocholine => 1-Radyl-2-acyl-sn-glycero-3-phosphocholine. Acyl-CoA + 1-Organyl-2-lyso-sn-glycero-3-phosphocholine <=> CoA + 1-Radyl-2-acyl-sn-glycero-3-phosphocholine (R03438, EC 2.3.1.23). Catalysed by lysophosphatidylcholine acyltransferase / lyso-PAF acetyltransferase: LPCAT, 126557347.
* 1-Radyl-2-acyl-sn-glycero-3-phosphocholine => 1-Organyl-2-lyso-sn-glycero-3-phosphocholine. 1-Radyl-2-acyl-sn-glycero-3-phosphocholine + H2O <=> 1-Organyl-2-lyso-sn-glycero-3-phosphocholine + Carboxylate (R07387, EC 3.1.1.4). Catalysed by secretory phospholipase A2: 126556331, 126557726, 126562689, GXIVsPLA2; calcium-independent phospholipase A2: iPLA2-VIA.
* 2-Acyl-1-alkyl-sn-glycero-3-phosphate => 1-Alkyl-2-acylglycerol. 2-Acyl-1-alkyl-sn-glycero-3-phosphate + H2O <=> 1-Alkyl-2-acylglycerol + Orthophosphate (R04162, EC 3.1.3.4). Catalysed by phospholipid phosphatase: 126562452, 126565087.
* 1-Alkyl-2-acylglycerol => 1-Alkyl-2-acylglycerophosphoethanolamine. CDP-ethanolamine + 1-Alkyl-2-acylglycerol <=> CMP + 1-Alkyl-2-acylglycerophosphoethanolamine (R06364, EC 2.7.8.1). Catalysed by ethanolaminephosphotransferase: 126564740, 126564840; choline/ethanolamine phosphotransferase: bbc.
* 1-Alkyl-2-acylglycerophosphoethanolamine => O-1-Alk-1-enyl-2-acyl-sn-glycero-3-phosphoethanolamine. 1-Alkyl-2-acylglycerophosphoethanolamine + 2 Ferrocytochrome b5 + Oxygen + 2 H+ <=> O-1-Alk-1-enyl-2-acyl-sn-glycero-3-phosphoethanolamine + 2 Ferricytochrome b5 + 2 H2O (R04571, EC 1.14.19.77). Catalysed by plasmanylethanolamine desaturase: Kua (126565017).
* 1-Alkyl-2-acylglycerol => 1-Radyl-2-acyl-sn-glycero-3-phosphocholine. 1-Alkyl-2-acylglycerol + CDP-choline <=> 1-Radyl-2-acyl-sn-glycero-3-phosphocholine + CMP (R07389, EC 2.7.8.2). Catalysed by choline/ethanolamine phosphotransferase: bbc.
* Acylglycerone phosphate => O-Alkylglycerone phosphate. Acylglycerone phosphate + Long-chain alcohol <=> O-Alkylglycerone phosphate + Long-chain acid anion (R04311, EC 2.5.1.26). Catalysed by alkyldihydroxyacetonephosphate synthase: Agps (126557416).

Name of this pathway: Ether lipid metabolism - Anopheles maculipalpis
KEGG pathway amap00565
Class: Metabolism > Lipid metabolism
